Organism: Montanilutibacter psychrotolerans. Proteins placed by automatic annotation (unreviewed entries).

Member: 3-hydroxyisobutyrate dehydrogenase (EC 1.1.1.31). Genes: mmsB (EER27_08645, A0A3M8T163)
  3-hydroxy-2-methylpropanoate + NAD(+) = 2-methyl-3-oxopropanoate + NADH + H(+) [RHEA:17681]

Pathway: L-valine degradation (amino-acid degradation) in Montanilutibacter psychrotolerans.
